One subsystem of AGORA2 Corynebacterium accolens ATCC 49725, a genome-scale metabolic model of Corynebacterium accolens ATCC 49725, version 2.01: 18 reactions and 9 genes.

reaction | equation | compartment | EC | gene rule | PMID
1-deoxy-D-xylulose 5-phosphate synthase | Glyceraldehyde 3-phosphate + H+ + Pyruvate -> CO2 + 1-deoxy-D-xylulose 5-phosphate | cytosol | 4.1.3.37 | HMPREF0276_RS06290 | -
1-deoxy-D-xylulose reductoisomerase, reversible | 1-deoxy-D-xylulose 5-phosphate + H+ + NADPH <-> 2-C-methyl-D-erythritol 4-phosphate + NADP+ | cytosol | 1.1.1.267 | HMPREF0276_RS05795 | -
2-C-methyl-D-erythritol 4-phosphate cytidylyltransferase | 2-C-methyl-D-erythritol 4-phosphate + CTP + H+ -> 4-(cytidine 5-diphospho)-2-C-methyl-D-erythritol + Diphosphate | cytosol | 2.7.7.60 | HMPREF0276_RS08070 | -
4-(cytidine 5-diphospho)-2-C-methyl-D-erythritol kinase | 4-(cytidine 5-diphospho)-2-C-methyl-D-erythritol + ATP -> 2-phospho-4-(cytidine 5-diphospho)-2-C-methyl-D-erythritol + ADP + H+ | cytosol | 2.7.1.148 | HMPREF0276_RS09400 | -
2-C-methyl-D-erythritol 2,4-cyclodiphosphate synthase | 2-phospho-4-(cytidine 5-diphospho)-2-C-methyl-D-erythritol -> 2-C-methyl-D-erythritol 2,4-cyclodiphosphate + CMP | cytosol | 4.6.1.12 | HMPREF0276_RS08075 | -
2C-methyl-D-erythritol 2,4 cyclodiphosphate dehydratase | 2-C-methyl-D-erythritol 2,4-cyclodiphosphate + NADH -> 1-hydroxy-2-methyl-2-(E)-butenyl 4-diphosphate + H2O + NAD+ | cytosol | 1.17.7.1 | HMPREF0276_RS05805 | -
1-hydroxy-2-methyl-2-(E)-butenyl 4-diphosphate reductase (dmpp) | 1-hydroxy-2-methyl-2-(E)-butenyl 4-diphosphate + H+ + NADH -> Dimethylallyl diphosphate + H2O + NAD+ | cytosol | 1.17.1.2 | HMPREF0276_RS09795 | -
4-hydroxy-3-methylbut-2-enyl diphosphate reductase (NADP), reversible | 1-hydroxy-2-methyl-2-(E)-butenyl 4-diphosphate + H+ + NADPH <-> Dimethylallyl diphosphate + H2O + NADP+ | cytosol | 1.17.1.2 | HMPREF0276_RS09795 | -
1-hydroxy-2-methyl-2-(E)-butenyl 4-diphosphate reductase (ipdp) | 1-hydroxy-2-methyl-2-(E)-butenyl 4-diphosphate + H+ + NADH -> H2O + Isopentenyl diphosphate + NAD+ | cytosol | 1.17.1.2 | HMPREF0276_RS09795 | -
geranylgeranyltranstransferase | 2-trans,6-trans,10-trans-geranylgeranyl diphosphate(3-) + Isopentenyl diphosphate -> all-trans-Pentaprenyl diphosphate + Diphosphate | cytosol | 2.5.1.81 | HMPREF0276_RS02055 | -
trans-pentaprenyltranstransferase | Isopentenyl diphosphate + all-trans-Pentaprenyl diphosphate -> all-trans-Hexaprenyl diphosphate + Diphosphate | cytosol | 2.5.1.90 | HMPREF0276_RS02055 | -
trans-hexaprenyltranstransferase | all-trans-Hexaprenyl diphosphate + Isopentenyl diphosphate -> all-trans-Heptaprenyl diphosphate + Diphosphate | cytosol | 2.5.1.30 | HMPREF0276_RS02055 | -
all-trans-Heptaprenyltransferase | all-trans-Heptaprenyl diphosphate + Isopentenyl diphosphate -> all-trans-Octaprenyl diphosphate + Diphosphate | cytosol | 2.5.1.90 | HMPREF0276_RS02055 | -
All-trans-Octaprenyltransferase | Isopentenyl diphosphate + all-trans-Octaprenyl diphosphate -> all-trans-Nonaprenyl diphosphate; solanesyl diphosphate + Diphosphate | cytosol | - | HMPREF0276_RS02055 | -
isopentenyl-diphosphateNAD(P)+ oxidoreductase | 1-hydroxy-2-methyl-2-(E)-butenyl 4-diphosphate + H+ + NADPH -> H2O + Isopentenyl diphosphate + NADP+ | cytosol | 1.17.1.2 | HMPREF0276_RS09795 | -
geranylgeranyltransferase | 2 2-trans,6-trans,10-trans-geranylgeranyl diphosphate(3-) <-> Prephytoene diphosphate + Diphosphate | cytosol | 2.5.1.32 | HMPREF0276_RS08015 | -
geranylgeranyltransferase | Prephytoene diphosphate <-> Phytoene + Diphosphate | cytosol | 2.5.1.32 | HMPREF0276_RS08015 | -
geranylgeranyltransferase | Prephytoene diphosphate <-> 15-cis-Phytoene + Diphosphate | cytosol | 2.5.1.32 | HMPREF0276_RS08015 | -

Subsystem: Terpenoid backbone biosynthesis